# Photosynthesis > photophosphorylation > chlororespiration > NADH dehydrogenase-like (NDH) complex > electron donor-binding subcomplex E > component NdhS

Organism: Lotus japonicus
Source: MapMan bin assignment (MapMan store resource 543)

Genes assigned to this bin (2):
- lotjagi3g1v0378100
- lotjagi1g1v0471800

Identifier: 1.1.8.1.5.1
Parent bin: Photosynthesis > photophosphorylation > chlororespiration > NADH dehydrogenase-like (NDH) complex > electron donor-binding subcomplex E
